L-histidine biosynthesis in Ruegeria marina

Class: Amino-acid biosynthesis. Proteins placed by automatic annotation (unreviewed entries).

Sub-pathway: L-histidine from 5-phospho-alpha-D-ribose 1-diphosphate
Step 1 of 9: ATP phosphoribosyltransferase (EC 2.4.2.17). Genes: SAMN04488239_104284 (A0A1G6R073)
  1-(5-phospho-beta-D-ribosyl)-ATP + diphosphate = 5-phospho-alpha-D-ribose 1-diphosphate + ATP [RHEA:18473]
Step 2 of 9: phosphoribosyl-ATP diphosphatase (EC 3.6.1.31). Genes: hisE (SAMN04488239_10255, A0A1G6KUI5)
  1-(5-phospho-beta-D-ribosyl)-ATP + H2O = 1-(5-phospho-beta-D-ribosyl)-5'-AMP + diphosphate + H(+) [RHEA:22828]
Step 3 of 9: phosphoribosyl-AMP cyclohydrolase (EC 3.5.4.19); phosphoribosyl-ATP diphosphatase (EC 3.6.1.31). Genes: hisI (SAMN04488239_101312, A0A1G6JAB7)
  1-(5-phospho-beta-D-ribosyl)-5'-AMP + H2O = 1-(5-phospho-beta-D-ribosyl)-5-[(5-phospho-beta-D-ribosylamino)methylideneamino]imidazole-4-carboxamide [RHEA:20049]
  1-(5-phospho-beta-D-ribosyl)-ATP + H2O = 1-(5-phospho-beta-D-ribosyl)-5'-AMP + diphosphate + H(+) [RHEA:22828]
Step 4 of 9: 1-(5-phosphoribosyl)-5-[(5-phosphoribosylamino)methylideneamino]imidazole-4-carboxamide isomerase (EC 5.3.1.16). Genes: hisA (SAMN04488239_10252, A0A1G6KU00), hisA (SAMN04488239_104100, A0A1G6QFH5)
  1-(5-phospho-beta-D-ribosyl)-5-[(5-phospho-beta-D-ribosylamino)methylideneamino]imidazole-4-carboxamide = 5-[(5-phospho-1-deoxy-D-ribulos-1-ylimino)methylamino]-1-(5-phospho-beta-D-ribosyl)imidazole-4-carboxamide [RHEA:15469]
Step 5 of 9: imidazole glycerol-phosphate synthase (EC 4.3.2.10). Genes: hisF (SAMN04488239_10254, A0A1G6KU70)
  5-[(5-phospho-1-deoxy-D-ribulos-1-ylimino)methylamino]-1-(5-phospho-beta-D-ribosyl)imidazole-4-carboxamide + L-glutamine = D-erythro-1-(imidazol-4-yl)glycerol 3-phosphate + 5-amino-1-(5-phospho-beta-D-ribosyl)imidazole-4-carboxamide + L-glutamate + H(+) [RHEA:24793]
Step 5 of 9: imidazole glycerol-phosphate synthase (EC 4.3.2.10); glutaminase (EC 3.5.1.2). Genes: hisH (SAMN04488239_10250, A0A1G6KTC7)
  5-[(5-phospho-1-deoxy-D-ribulos-1-ylimino)methylamino]-1-(5-phospho-beta-D-ribosyl)imidazole-4-carboxamide + L-glutamine = D-erythro-1-(imidazol-4-yl)glycerol 3-phosphate + 5-amino-1-(5-phospho-beta-D-ribosyl)imidazole-4-carboxamide + L-glutamate + H(+) [RHEA:24793]
  L-glutamine + H2O = L-glutamate + NH4(+) [RHEA:15889]
Step 6 of 9: imidazoleglycerol-phosphate dehydratase (EC 4.2.1.19). Genes: hisB (SAMN04488239_10249, A0A1G6KVA2)
  D-erythro-1-(imidazol-4-yl)glycerol 3-phosphate = 3-(imidazol-4-yl)-2-oxopropyl phosphate + H2O [RHEA:11040]
Step 7 of 9: histidinol-phosphate transaminase (EC 2.6.1.9). Genes: hisC (SAMN04488239_104272, A0A1G6QY10)
  L-histidinol phosphate + 2-oxoglutarate = 3-(imidazol-4-yl)-2-oxopropyl phosphate + L-glutamate [RHEA:23744]
Step 9 of 9: histidinol dehydrogenase (EC 1.1.1.23). Genes: hisD (SAMN04488239_107124, A0A1G6UR91)
  L-histidinol + 2 NAD(+) + H2O = L-histidine + 2 NADH + 3 H(+) [RHEA:20641]
